Protein lipoylation via endogenous pathway in Pseudidiomarina sediminum

Class: Protein modification. Proteins placed by automatic annotation (unreviewed entries).

Sub-pathway: protein N(6)-(lipoyl)lysine from octanoyl-[acyl-carrier-protein]
Step 1 of 2: lipoyl(octanoyl) transferase (EC 2.3.1.181). Genes: lipB (CWI80_02670, A0A432Z8N9)
  octanoyl-[ACP] + L-lysyl-[protein] = N(6)-octanoyl-L-lysyl-[protein] + holo-[ACP] + H(+) [RHEA:17665]
Step 2 of 2: lipoyl synthase (EC 2.8.1.8). Genes: lipA (CWI80_02675, A0A432Z8P7)
  [[Fe-S] cluster scaffold protein carrying a second [4Fe-4S](2+) cluster] + N(6)-octanoyl-L-lysyl-[protein] + 2 oxidized [2Fe-2S]-[ferredoxin] + 2 S-adenosyl-L-methionine + 4 H(+) = [[Fe-S] cluster scaffold protein] + N(6)-[(R)-dihydrolipoyl]-L-lysyl-[protein] + 4 Fe(3+) + 2 hydrogen sulfide + 2 5'-deoxyadenosine + 2 L-methionine + 2 reduced [2Fe-2S]-[ferredoxin] [RHEA:16585]
